EMBL GEMs Herbaspirillum frisingense AA6: Transport, Inner Membrane (part 2 of 2)
Organism: Herbaspirillum frisingense AA6
193 reactions and 146 genes.
The model file names no subsystems; reactions are grouped by the subsystem or pathway that their identifiers have in BiGG, VMH, KEGG or MetaCyc, so a group may be only a fragment of its pathway.

104. L-lactate reversible transport via proton symport (periplasm)
   H+ [periplasm] + L-Lactate [periplasm] <=> H+ [cytosol] + L-Lactate [cytosol]
   Genes: WP_079216217.1

105. D-Malate transport via proton symport (2 H) (periplasm)
   2 H+ [periplasm] + D-Malate [periplasm] => 2 H+ [cytosol] + D-Malate [cytosol]
   Genes: WP_079214751.1

106. Malate transport via proton symport (2 H) (periplasm)
   2 H+ [periplasm] + L-Malate [periplasm] => 2 H+ [cytosol] + L-Malate [cytosol]
   Genes: WP_079214751.1

107. Methanol reversible transport via diffusion (periplasm)
   Methanol [periplasm] <=> Methanol [cytosol]
   Genes: none (spontaneous)

108. Methanesulfonate transport via ABC system (periplasm)
   ATP [cytosol] + H2O [cytosol] + Methanesulfonate [periplasm] => ADP [cytosol] + H+ [cytosol] + Methanesulfonate [cytosol] + Phosphate [cytosol]
   Genes: (WP_079214227.1 and WP_079219009.1 and WP_079219010.1) or (WP_079214287.1 and WP_079214289.1 and WP_079214290.1) or (WP_079214289.1 and WP_079214290.1 and WP_079216764.1) or (WP_079215752.1 and WP_079217065.1 and WP_079217066.1)

109. Nitrate transport via ABC system (periplasm), EC 3.6.3.26
   ATP [cytosol] + H2O [cytosol] + Nitrate [periplasm] => ADP [cytosol] + H+ [cytosol] + Nitrate [cytosol] + Phosphate [cytosol]
   Genes: WP_079216130.1 and WP_079216133.1

110. Nitrate transport in via proton symport (periplasm)
   H+ [periplasm] + Nitrate [periplasm] => H+ [cytosol] + Nitrate [cytosol]
   Genes: WP_079216574.1

111. Oxaloacetate transport via proton symport 2 H  periplasm
   2 H+ [periplasm] + Oxaloacetate [periplasm] => 2 H+ [cytosol] + Oxaloacetate [cytosol]
   Genes: WP_079214751.1 or WP_079217667.1

112. Orotate transport via proton symport (2 H) (periplasm)
   2 H+ [periplasm] + Orotate [periplasm] => 2 H+ [cytosol] + Orotate [cytosol]
   Genes: WP_079214751.1

113. Oxalate:Formate antiporter (periplasm)
   Formate [cytosol] + Oxalate [periplasm] <=> Oxalate [cytosol] + Formate [periplasm]
   Genes: WP_079215747.1

114. Phosphatidate transport via ABC system (n-C12:0, periplasm)
   ATP [cytosol] + H2O [cytosol] + 1,2-didodecanoyl-sn-glycerol 3-phosphate [cytosol] => ADP [cytosol] + H+ [cytosol] + Phosphate [cytosol] + 1,2-didodecanoyl-sn-glycerol 3-phosphate [periplasm]
   Genes: WP_079218587.1

115. Phosphatidate transport via ABC system (n-C14:0, periplasm)
   ATP [cytosol] + H2O [cytosol] + 1,2-ditetradecanoyl-sn-glycerol 3-phosphate [cytosol] => ADP [cytosol] + H+ [cytosol] + Phosphate [cytosol] + 1,2-ditetradecanoyl-sn-glycerol 3-phosphate [periplasm]
   Genes: WP_079218587.1

116. Phosphatidate transport via ABC system (n-C14:1, periplasm)
   ATP [cytosol] + H2O [cytosol] + 1,2-ditetradec-7-enoyl-sn-glycerol 3-phosphate [cytosol] => ADP [cytosol] + H+ [cytosol] + Phosphate [cytosol] + 1,2-ditetradec-7-enoyl-sn-glycerol 3-phosphate [periplasm]
   Genes: WP_079218587.1

117. Phosphatidate transport via ABC system (n-C16:0, periplasm)
   ATP [cytosol] + H2O [cytosol] + 1,2-dihexadecanoyl-sn-glycerol 3-phosphate [cytosol] => ADP [cytosol] + H+ [cytosol] + Phosphate [cytosol] + 1,2-dihexadecanoyl-sn-glycerol 3-phosphate [periplasm]
   Genes: WP_079218587.1

118. Phosphatidate transport via ABC system (n-C16:1, periplasm)
   ATP [cytosol] + H2O [cytosol] + 1,2-dihexadec-9-enoyl-sn-glycerol 3-phosphate [cytosol] => ADP [cytosol] + H+ [cytosol] + Phosphate [cytosol] + 1,2-dihexadec-9-enoyl-sn-glycerol 3-phosphate [periplasm]
   Genes: WP_079218587.1

119. Phosphatidate transport via ABC system (n-C18:0, periplasm)
   ATP [cytosol] + H2O [cytosol] + 1,2-dioctadecanoyl-sn-glycerol 3-phosphate [cytosol] => ADP [cytosol] + H+ [cytosol] + Phosphate [cytosol] + 1,2-dioctadecanoyl-sn-glycerol 3-phosphate [periplasm]
   Genes: WP_079218587.1

120. Phosphatidate transport via ABC system (n-C18:1, periplasm)
   ATP [cytosol] + H2O [cytosol] + 1,2-dioctadec-11-enoyl-sn-glycerol 3-phosphate [cytosol] => ADP [cytosol] + H+ [cytosol] + Phosphate [cytosol] + 1,2-dioctadec-11-enoyl-sn-glycerol 3-phosphate [periplasm]
   Genes: WP_079218587.1

121. Phenylacetic acid transport via sodium symport MSF
   Sodium [periplasm] + Phenylacetic acid [periplasm] <=> Sodium [cytosol] + Phenylacetic acid [cytosol]

122. Phosphatidylethanolamine transport via ABC system (n-C12:0, periplasm)
   ATP [cytosol] + H2O [cytosol] + Phosphatidylethanolamine (didodecanoyl, n-C12:0) [cytosol] => ADP [cytosol] + H+ [cytosol] + Phosphate [cytosol] + Phosphatidylethanolamine (didodecanoyl, n-C12:0) [periplasm]
   Genes: WP_079218587.1

123. Phosphatidylethanolamine transport via ABC system (n-C14:0, periplasm)
   ATP [cytosol] + H2O [cytosol] + Phosphatidylethanolamine (ditetradecanoyl, n-C14:0) [cytosol] => ADP [cytosol] + H+ [cytosol] + Phosphate [cytosol] + Phosphatidylethanolamine (ditetradecanoyl, n-C14:0) [periplasm]
   Genes: WP_079218587.1

124. Phosphatidylethanolamine transport via ABC system (n-C14:1, periplasm)
   ATP [cytosol] + H2O [cytosol] + Phosphatidylethanolamine (ditetradec-7-enoyl, n-C14:1) [cytosol] => ADP [cytosol] + H+ [cytosol] + Phosphate [cytosol] + Phosphatidylethanolamine (ditetradec-7-enoyl, n-C14:1) [periplasm]
   Genes: WP_079218587.1

125. Phosphatidylethanolamine transport via ABC system (n-C16:0, periplasm)
   ATP [cytosol] + H2O [cytosol] + Phosphatidylethanolamine (dihexadecanoyl, n-C16:0) [cytosol] => ADP [cytosol] + H+ [cytosol] + Phosphate [cytosol] + Phosphatidylethanolamine (dihexadecanoyl, n-C16:0) [periplasm]
   Genes: WP_079218587.1

126. Phosphatidylethanolamine transport via ABC system (n-C16:1, periplasm)
   ATP [cytosol] + H2O [cytosol] + Phosphatidylethanolamine (dihexadec-9enoyl, n-C16:1) [cytosol] => ADP [cytosol] + H+ [cytosol] + Phosphate [cytosol] + Phosphatidylethanolamine (dihexadec-9enoyl, n-C16:1) [periplasm]
   Genes: WP_079218587.1

127. Phosphatidylethanolamine transport via ABC system (n-C18:0, periplasm)
   ATP [cytosol] + H2O [cytosol] + Phosphatidylethanolamine (dioctadecanoyl, n-C18:0) [cytosol] => ADP [cytosol] + H+ [cytosol] + Phosphate [cytosol] + Phosphatidylethanolamine (dioctadecanoyl, n-C18:0) [periplasm]
   Genes: WP_079218587.1

128. Phosphatidylethanolamine transport via ABC system (n-C18:1, periplasm)
   ATP [cytosol] + H2O [cytosol] + Phosphatidylethanolamine (dioctadec-11-enoyl, n-C18:1) [cytosol] => ADP [cytosol] + H+ [cytosol] + Phosphate [cytosol] + Phosphatidylethanolamine (dioctadec-11-enoyl, n-C18:1) [periplasm]
   Genes: WP_079218587.1

129. Phosphatidylglycerol transport via ABC system (n-C12:0, periplasm)
   ATP [cytosol] + H2O [cytosol] + Phosphatidylglycerol (didodecanoyl, n-C12:0) [cytosol] => ADP [cytosol] + H+ [cytosol] + Phosphate [cytosol] + Phosphatidylglycerol (didodecanoyl, n-C12:0) [periplasm]
   Genes: WP_079218587.1

130. Phosphatidylglycerol transport via ABC system (n-C14:0, periplasm)
   ATP [cytosol] + H2O [cytosol] + Phosphatidylglycerol (ditetradecanoyl, n-C14:0) [cytosol] => ADP [cytosol] + H+ [cytosol] + Phosphate [cytosol] + Phosphatidylglycerol (ditetradecanoyl, n-C14:0) [periplasm]
   Genes: WP_079218587.1

131. Phosphatidylglycerol transport via ABC system (n-C14:1, periplasm)
   ATP [cytosol] + H2O [cytosol] + Phosphatidylglycerol (ditetradec-7-enoyl, n-C14:1) [cytosol] => ADP [cytosol] + H+ [cytosol] + Phosphate [cytosol] + Phosphatidylglycerol (ditetradec-7-enoyl, n-C14:1) [periplasm]
   Genes: WP_079218587.1

132. Phosphatidylglycerol transport via ABC system (n-C16:0, periplasm)
   ATP [cytosol] + H2O [cytosol] + Phosphatidylglycerol (dihexadecanoyl, n-C16:0) [cytosol] => ADP [cytosol] + H+ [cytosol] + Phosphate [cytosol] + Phosphatidylglycerol (dihexadecanoyl, n-C16:0) [periplasm]
   Genes: WP_079218587.1

133. Phosphatidylglycerol transport via ABC system (n-C16:1, periplasm)
   ATP [cytosol] + H2O [cytosol] + Phosphatidylglycerol (dihexadec-9-enoyl, n-C16:1) [cytosol] => ADP [cytosol] + H+ [cytosol] + Phosphate [cytosol] + Phosphatidylglycerol (dihexadec-9-enoyl, n-C16:1) [periplasm]
   Genes: WP_079218587.1

134. Phosphatidylglycerol transport via ABC system (n-C18:0, periplasm)
   ATP [cytosol] + H2O [cytosol] + Phosphatidylglycerol (dioctadecanoyl, n-C18:0) [cytosol] => ADP [cytosol] + H+ [cytosol] + Phosphate [cytosol] + Phosphatidylglycerol (dioctadecanoyl, n-C18:0) [periplasm]
   Genes: WP_079218587.1

135. Phosphatidylglycerol transport via ABC system (n-C18:1, periplasm)
   ATP [cytosol] + H2O [cytosol] + Phosphatidylglycerol (dioctadec-11-enoyl, n-C18:1) [cytosol] => ADP [cytosol] + H+ [cytosol] + Phosphate [cytosol] + Phosphatidylglycerol (dioctadec-11-enoyl, n-C18:1) [periplasm]
   Genes: WP_079218587.1

136. Phosphatidylglycerophosphate transport via ABC system (n-C12:0, periplasm)
   ATP [cytosol] + H2O [cytosol] + Phosphatidylglycerophosphate (didodecanoyl, n-C12:0) [cytosol] => ADP [cytosol] + H+ [cytosol] + Phosphate [cytosol] + Phosphatidylglycerophosphate (didodecanoyl, n-C12:0) [periplasm]
   Genes: WP_079218587.1

137. Phosphatidylglycerophosphate transport via ABC system (n-C14:0, periplasm)
   ATP [cytosol] + H2O [cytosol] + Phosphatidylglycerophosphate (ditetradecanoyl, n-C14:0) [cytosol] => ADP [cytosol] + H+ [cytosol] + Phosphate [cytosol] + Phosphatidylglycerophosphate (ditetradecanoyl, n-C14:0) [periplasm]
   Genes: WP_079218587.1

138. Phosphatidylglycerophosphate transport via ABC system (n-C14:1, periplasm)
   ATP [cytosol] + H2O [cytosol] + Phosphatidylglycerophosphate (ditetradec-7-enoyl, n-C14:1) [cytosol] => ADP [cytosol] + H+ [cytosol] + Phosphate [cytosol] + Phosphatidylglycerophosphate (ditetradec-7-enoyl, n-C14:1) [periplasm]
   Genes: WP_079218587.1

139. Phosphatidylglycerophosphate transport via ABC system (n-C16:0, periplasm)
   ATP [cytosol] + H2O [cytosol] + Phosphatidylglycerophosphate (dihexadecanoyl, n-C16:0) [cytosol] => ADP [cytosol] + H+ [cytosol] + Phosphate [cytosol] + Phosphatidylglycerophosphate (dihexadecanoyl, n-C16:0) [periplasm]
   Genes: WP_079218587.1

140. Phosphatidylglycerophosphate transport via ABC system (n-C16:1, periplasm)
   ATP [cytosol] + H2O [cytosol] + Phosphatidylglycerophosphate (dihexadec-9-enoyl, n-C16:1) [cytosol] => ADP [cytosol] + H+ [cytosol] + Phosphate [cytosol] + Phosphatidylglycerophosphate (dihexadec-9-enoyl, n-C16:1) [periplasm]
   Genes: WP_079218587.1

141. Phosphatidylglycerophosphate transport via ABC system (n-C18:0, periplasm)
   ATP [cytosol] + H2O [cytosol] + Phosphatidylglycerophosphate (dioctadecanoyl, n-C18:0) [cytosol] => ADP [cytosol] + H+ [cytosol] + Phosphate [cytosol] + Phosphatidylglycerophosphate (dioctadecanoyl, n-C18:0) [periplasm]
   Genes: WP_079218587.1

142. Phosphatidylglycerophosphate transport via ABC system (n-C18:1, periplasm)
   ATP [cytosol] + H2O [cytosol] + Phosphatidylglycerophosphate (dioctadec-11-enoyl, n-C18:1) [cytosol] => ADP [cytosol] + H+ [cytosol] + Phosphate [cytosol] + Phosphatidylglycerophosphate (dioctadec-11-enoyl, n-C18:1) [periplasm]
   Genes: WP_079218587.1

143. L-phenylalanine reversible transport via proton symport (periplasm)
   H+ [periplasm] + L-Phenylalanine [periplasm] <=> H+ [cytosol] + L-Phenylalanine [cytosol]
   Genes: WP_079217013.1 or WP_079217828.1 or WP_079218973.1

144. Inorganic diphosphatase (one proton translocation) (periplasm), EC 3.6.1.1
   H2O [cytosol] + Diphosphate [cytosol] => 2 Phosphate [cytosol] + H+ [periplasm]
   Genes: WP_079216197.1

145. H+/Propionate symporter (periplasm)
   H+ [periplasm] + Propionate (n-C3:0) [periplasm] => H+ [cytosol] + Propionate (n-C3:0) [cytosol]
   Genes: WP_079216775.1

146. Na+/Propionate symporter (periplasm)
   Sodium [periplasm] + Propionate (n-C3:0) [periplasm] => Sodium [cytosol] + Propionate (n-C3:0) [cytosol]
   Genes: WP_079216775.1

147. L-proline transport via ABC system (periplasm)
   ATP [cytosol] + H2O [cytosol] + L-Proline [periplasm] => ADP [cytosol] + H+ [cytosol] + Phosphate [cytosol] + L-Proline [cytosol]
   Genes: (WP_079214337.1 and WP_079214338.1 and WP_079214340.1) or (WP_079214338.1 and WP_079214339.1 and WP_079214340.1) or (WP_079216338.1 and WP_079216340.1 and WP_079216342.1 and WP_079217586.1 and WP_079219187.1)

148. L-proline reversible transport via proton symport (periplasm)
   H+ [periplasm] + L-Proline [periplasm] <=> H+ [cytosol] + L-Proline [cytosol]
   Genes: WP_079215068.1 or WP_079218405.1 or WP_079218973.1

149. L-Prolinylglycine (Pro-Gly) transport via ABC system (periplasm)
   ATP [cytosol] + H2O [cytosol] + L-Prolinylglycine [periplasm] => ADP [cytosol] + H+ [cytosol] + Phosphate [cytosol] + L-Prolinylglycine [cytosol]
   Genes: (WP_079215433.1 and WP_079215436.1 and WP_079215635.1 and WP_079215636.1 and WP_079215663.1) or (WP_079215433.1 and WP_079215634.1 and WP_079215635.1 and WP_079215636.1 and WP_079215663.1) or (WP_079215433.1 and WP_079215635.1 and WP_079215636.1 and WP_079215663.1 and WP_079217530.1) or (WP_079215634.1 and WP_079215636.1 and WP_079215663.1 and WP_079215665.1 and WP_079215667.1)

150. Putrescine transport via ABC system (periplasm), EC 3.6.3.31
   ATP [cytosol] + H2O [cytosol] + Putrescine [periplasm] => ADP [cytosol] + H+ [cytosol] + Phosphate [cytosol] + Putrescine [cytosol]
   Genes: WP_079217089.1 or (WP_079216322.1 and WP_079216324.1 and WP_079216326.1 and WP_079219185.1)

151. Pyruvate reversible transport via proton symport (periplasm)
   H+ [periplasm] + Pyruvate [periplasm] <=> H+ [cytosol] + Pyruvate [cytosol]
   Genes: WP_079216775.1

152. Pyruvate transport via sodium symport
   Sodium [periplasm] + Pyruvate [periplasm] => Sodium [cytosol] + Pyruvate [cytosol]
   Genes: WP_079216775.1

153. D-ribose transport via ABC system (periplasm), EC 3.6.3.17
   ATP [cytosol] + H2O [cytosol] + D-Ribose [periplasm] => ADP [cytosol] + H+ [cytosol] + Phosphate [cytosol] + D-Ribose [cytosol]
   Genes: WP_079217983.1 or (WP_079216395.1 and WP_079216397.1 and WP_079216399.1) or (WP_079214992.1 and WP_079214995.1 and WP_079214996.1 and WP_079214997.1) or (WP_079216393.1 and WP_079216395.1 and WP_079216397.1 and WP_079216399.1)

154. L-serine reversible transport via proton symport (periplasm)
   H+ [periplasm] + L-Serine [periplasm] <=> H+ [cytosol] + L-Serine [cytosol]

155. Shikimate transport in via proton symport (periplasm)
   H+ [periplasm] + Shikimate [periplasm] => H+ [cytosol] + Shikimate [cytosol]
   Genes: WP_079215356.1

156. Sulfite transport via ABC system (periplasm)
   ATP [cytosol] + H2O [cytosol] + Sulfite [periplasm] => ADP [cytosol] + H+ [cytosol] + Phosphate [cytosol] + Sulfite [cytosol]
   Genes: WP_079214285.1 and WP_079214293.1 and WP_079214294.1 and WP_079214295.1

157. Sulfoacetate transport via ABC system (periplasm)
   ATP [cytosol] + H2O [cytosol] + Sulfoacetate [periplasm] => ADP [cytosol] + H+ [cytosol] + Phosphate [cytosol] + Sulfoacetate [cytosol]
   Genes: (WP_079214289.1 and WP_079214290.1 and WP_079216764.1) or (WP_079215752.1 and WP_079217065.1 and WP_079217066.1)

158. Taurine transport via ABC system (periplasm), EC 3.6.3.36
   ATP [cytosol] + H2O [cytosol] + Taurine [periplasm] => ADP [cytosol] + H+ [cytosol] + Phosphate [cytosol] + Taurine [cytosol]
   Genes: (WP_079214227.1 and WP_079219009.1 and WP_079219010.1) or (WP_079214287.1 and WP_079214289.1 and WP_079214290.1) or (WP_079215752.1 and WP_079217065.1 and WP_079217066.1)

159. L-tyrosine reversible transport via proton symport (periplasm)
   H+ [periplasm] + L-Tyrosine [periplasm] <=> H+ [cytosol] + L-Tyrosine [cytosol]
   Genes: WP_079217013.1 or WP_079217828.1 or WP_079218973.1

160. UHBZ1t LPAREN pp RPAREN
   H+ [periplasm] + 4-Hydroxybenzoate [periplasm] <=> 4-Hydroxybenzoate [cytosol] + H+ [cytosol]
   Genes: WP_079218516.1

161. Uracil transport in via proton symport (periplasm)
   H+ [periplasm] + Uracil [periplasm] => H+ [cytosol] + Uracil [cytosol]
   Genes: WP_079218547.1

162. Urea transport via facilitate diffusion (periplasm)
   Urea [periplasm] <=> Urea [cytosol]

163. L-valine transport via ABC system (periplasm)
   ATP [cytosol] + H2O [cytosol] + L-Valine [periplasm] => ADP [cytosol] + H+ [cytosol] + Phosphate [cytosol] + L-Valine [cytosol]
   Genes: (WP_079214301.1 and WP_079214302.1 and WP_079214303.1 and WP_079214304.1 and WP_079219016.1) or (WP_079214301.1 and WP_079214302.1 and WP_079214303.1 and WP_079216173.1 and WP_079219016.1) or (WP_079214301.1 and WP_079214303.1 and WP_079214304.1 and WP_079217519.1 and WP_079219016.1) or (WP_079214302.1 and WP_079214303.1 and WP_079214304.1 and WP_079216868.1 and WP_079219016.1) or (WP_079214302.1 and WP_079214303.1 and WP_079214304.1 and WP_079218685.1 and WP_079219016.1) or (WP_079214416.1 and WP_079214417.1 and WP_079214418.1 and WP_079214518.1 and WP_079217328.1)

164. D-xylose transport via ABC system (periplasm)
   ATP [cytosol] + H2O [cytosol] + D-Xylose [periplasm] => ADP [cytosol] + H+ [cytosol] + Phosphate [cytosol] + D-Xylose [cytosol]
   Genes: WP_079216477.1 and WP_079216479.1 and WP_079216481.1

165. D-xylose transport in via proton symport (periplasm)
   H+ [periplasm] + D-Xylose [periplasm] => H+ [cytosol] + D-Xylose [cytosol]
   Genes: WP_079214739.1

166. L-xylulose transport in via proton symport (periplasm)
   H+ [periplasm] + L-Xylulose [periplasm] => H+ [cytosol] + L-Xylulose [cytosol]

167. Cadmium (Cd+2) transport out via proton antiport (periplasm)
   Cadmium [cytosol] + H+ [periplasm] + Potassium [periplasm] => H+ [cytosol] + Potassium [cytosol] + Cadmium [periplasm]
   Genes: WP_079214246.1 and WP_079216914.1 and WP_079217704.1 and WP_079219271.1

168. Ammonium transport out via K+ antiport (periplasm)
   Potassium [cytosol] + Ammonium [periplasm] => Ammonium [cytosol] + Potassium [periplasm]
   Genes: WP_079216851.1

169. Cobalt transport out via proton antiporter (periplasm)
   Co2+ [cytosol] + H+ [periplasm] + Potassium [periplasm] => H+ [cytosol] + Potassium [cytosol] + Co2+ [periplasm]
   Genes: WP_079214246.1 and WP_079216914.1 and WP_079217704.1 and WP_079219271.1

170. Iron(II) transport out via antiport (periplasm)
   Fe2+ [cytosol] + H+ [periplasm] + Potassium [periplasm] => H+ [cytosol] + Potassium [cytosol] + Fe2+ [periplasm]
   Genes: WP_079214246.1 and WP_079216914.1 and WP_079217704.1 and WP_079219271.1

171. Iron (II) transport via ABC system (GTP) (periplasm)
   GTP [cytosol] + H2O [cytosol] + Fe2+ [periplasm] => Fe2+ [cytosol] + GDP [cytosol] + H+ [cytosol] + Phosphate [cytosol]
   Genes: WP_079215336.1

172. Nickel transport out via antiport (periplasm)
   Nickel [cytosol] + H+ [periplasm] + Potassium [periplasm] => H+ [cytosol] + Potassium [cytosol] + Nickel [periplasm]
   Genes: WP_079214246.1 and WP_079216914.1 and WP_079217704.1 and WP_079219271.1

173. Zinc transport out via antiport (periplasm)
   Zinc [cytosol] + H+ [periplasm] + Potassium [periplasm] => H+ [cytosol] + Potassium [cytosol] + Zinc [periplasm]
   Genes: WP_079214246.1 and WP_079216914.1 and WP_079217704.1 and WP_079219271.1

174. Chromate transport via ABC system (periplasm)
   ATP [cytosol] + H2O [cytosol] + Chromate [periplasm] => ADP [cytosol] + H+ [cytosol] + Phosphate [cytosol] + Chromate [cytosol]
   Genes: WP_079214285.1 and WP_079214293.1 and WP_079214294.1 and WP_079214295.1

175. Chromate transport out via proton antiport (cytoplasm to periplasm)
   H+ [periplasm] + Chromate [cytosol] => H+ [cytosol] + Chromate [periplasm]
   Genes: WP_079218153.1

176. L-cysteine uptake via ABC system (periplasm), EC 3.6.3.21
   ATP [cytosol] + H2O [cytosol] + L-Cysteine [periplasm] => ADP [cytosol] + L-Cysteine [cytosol] + H+ [cytosol] + Phosphate [cytosol]
   Genes: WP_079215147.1 and WP_079215148.1 and WP_079216229.1

177. L-cysteine export via facilitated transport
   L-Cysteine [cytosol] => L-Cysteine [periplasm]
   Genes: WP_079215475.1 or WP_079219264.1 or WP_079219354.1

178. D-arabinose transport via proton symport (periplasm)
   H+ [periplasm] + D Arabinose [periplasm] => H+ [cytosol] + D Arabinose [cytosol]
   Genes: WP_079215797.1

179. D-arabinose transport via proton antiport (periplasm)
   H+ [periplasm] + D Arabinose [cytosol] => H+ [cytosol] + D Arabinose [periplasm]
   Genes: WP_079214994.1 or WP_079217465.1

180. Glutathione export via ABC system (cytoplasm to periplasm)
   ATP [cytosol] + Reduced glutathione [cytosol] + H2O [cytosol] => ADP [cytosol] + H+ [cytosol] + Phosphate [cytosol] + Reduced glutathione [periplasm]

181. Reduced glutathione via ABC system (periplasm)
   ATP [cytosol] + H2O [cytosol] + Reduced glutathione [periplasm] => ADP [cytosol] + Reduced glutathione [cytosol] + H+ [cytosol] + Phosphate [cytosol]
   Genes: WP_079215444.1 and WP_079215445.1 and WP_079215446.1 and WP_079219132.1

182. Indole transport via proton symport, irreversible (periplasm)
   H+ [cytosol] + Indole [cytosol] => H+ [periplasm] + Indole [periplasm]
   Genes: WP_079217622.1 or (WP_079216947.1 and WP_079217623.1) or (WP_079216945.1 and WP_079216947.1 and WP_079217623.1)

183. Indole transport via proton symport, reversible (periplasm)
   H+ [periplasm] + Indole [periplasm] <=> H+ [cytosol] + Indole [cytosol]

184. L-lysine transport via ABC system (periplasm), EC 3.6.3.21
   ATP [cytosol] + H2O [cytosol] + L-Lysine [periplasm] => ADP [cytosol] + H+ [cytosol] + L-Lysine [cytosol] + Phosphate [cytosol]
   Genes: WP_079215005.1 and WP_079217993.1

185. L-lysine transport out via proton antiport (cytoplasm to periplasm)
   L-Lysine [cytosol] + H+ [periplasm] => H+ [cytosol] + L-Lysine [periplasm]
   Genes: WP_079215603.1

186. Melibiose transport in via symport (periplasm)
   H+ [periplasm] + Melibiose [periplasm] => H+ [cytosol] + Melibiose [cytosol]

187. Melibiose transport in via antiport (periplasm)
   Melibiose [cytosol] + H+ [periplasm] => H+ [cytosol] + Melibiose [periplasm]
   Genes: WP_079217465.1

188. Spermidine transport via ABC system (periplasm), EC 3.6.3.31
   ATP [cytosol] + H2O [cytosol] + Spermidine [periplasm] => ADP [cytosol] + H+ [cytosol] + Phosphate [cytosol] + Spermidine [cytosol]
   Genes: WP_079216322.1 and WP_079216324.1 and WP_079216326.1 and WP_079219185.1

189. Spermidine transport out via proton antiport (periplasm)
   Spermidine [cytosol] + H+ [periplasm] => H+ [cytosol] + Spermidine [periplasm]
   Genes: WP_079214350.1 and WP_079217572.1

190. Succinate transport via proton symport (2 H) (periplasm)
   2 H+ [periplasm] + Succinate [periplasm] => 2 H+ [cytosol] + Succinate [cytosol]
   Genes: WP_079214751.1

191. Succinate transport out via proton antiport (periplasm)
   Succinate [cytosol] + H+ [periplasm] => H+ [cytosol] + Succinate [periplasm]

192. L-threonine transport via ABC system (periplasm)
   ATP [cytosol] + H2O [cytosol] + L-Threonine [periplasm] => ADP [cytosol] + H+ [cytosol] + Phosphate [cytosol] + L-Threonine [cytosol]
   Genes: (WP_079214301.1 and WP_079214302.1 and WP_079214303.1 and WP_079214304.1 and WP_079219016.1) or (WP_079214301.1 and WP_079214302.1 and WP_079214303.1 and WP_079216173.1 and WP_079219016.1) or (WP_079214301.1 and WP_079214303.1 and WP_079214304.1 and WP_079217519.1 and WP_079219016.1) or (WP_079214302.1 and WP_079214303.1 and WP_079214304.1 and WP_079216868.1 and WP_079219016.1) or (WP_079214302.1 and WP_079214303.1 and WP_079214304.1 and WP_079218685.1 and WP_079219016.1)

193. L-threonine efflux transport via proton antiport (periplasm)
   L-Threonine [cytosol] + H+ [periplasm] => H+ [cytosol] + L-Threonine [periplasm]
   Genes: WP_079217667.1 or WP_079219189.1